Organism: Loigolactobacillus coryniformis subsp. torquens DSM 20004 = KCTC 3535. Proteins placed by automatic annotation (unreviewed entries).

Sub-pathway: malonyl-CoA from acetyl-CoA
Step 1 of 1: acetyl-CoA carboxytransferase (EC 2.1.3.15). Genes: LC20004_01625 (A0A2D1KKN1), accD (LC20004_01620, A0A2D1KKS4), accD (LC20004_05245, A0A2D1KMH7), LC20004_05250 (A0A2D1KMK4)
  N(6)-carboxybiotinyl-L-lysyl-[protein] + acetyl-CoA = N(6)-biotinyl-L-lysyl-[protein] + malonyl-CoA [RHEA:54728]

Pathway: malonyl-CoA biosynthesis (lipid metabolism) in Loigolactobacillus coryniformis subsp. torquens DSM 20004 = KCTC 3535.
